EMBL GEMs Rhodococcus defluvii Ca11: 4 hydroxyphenylacetate catabolism
Organism: Rhodococcus defluvii Ca11
7 reactions and 7 genes.
The model file names no subsystems; reactions are grouped by the subsystem or pathway that their identifiers have in BiGG, VMH, KEGG or MetaCyc, so a group may be only a fragment of its pathway.

1. 4 hydroxyphenylacetate 3 monooxygenase FADH2 (4HOXPACMOF), EC 1.14.14.9
   FADH2 + O2 + 4-Hydroxyphenylacetate → FAD + H2O + 3-4-Dihydroxyphenylacetate  (cytosol)
   Genes: WP_031940259.1

2. 3 4 dihydroxyphenylacetate 2 3 dioxygenase (DHPDO), EC 1.13.11.15
   O2 + 3-4-Dihydroxyphenylacetate → H+ + 2-Hydroxy-5-carboxymethylmuconate-Semialdehyde  (cytosol)

3. 4 carboxy 2 hydroxymuconate 6 semialdehyde dehydrogenase (CMCMSAD), EC 1.2.1.60
   H2O + NAD+ + 2-Hydroxy-5-carboxymethylmuconate-Semialdehyde → 2 H+ + NADH + 5-Carboxymethyl-2-hydroxymuconate  (cytosol)
   Genes: WP_081880656.1

4. 4 hydroxyphenylacetate 3 monooxygenase nadh (HPA3MO), EC 1.14.14.9
   H+ + NADH + O2 + 4-Hydroxyphenylacetate → H2O + NAD+ + 3-4-Dihydroxyphenylacetate  (cytosol)
   Genes: WP_031936526.1 or WP_031938706.1 or WP_031940259.1 or (WP_031940259.1 and WP_081880860.1)

5. 5 carboxy 2 oxohept 3 enedioate decarboxylation (OPTCCL)
   H+ + 5-Carboxy-2-oxohept-3-enedioate → CO2 + 2-Hydroxyhepta-2-4-dienedioate  (cytosol)
   Genes: WP_031938850.1 or WP_031938956.1

6. 2hh24dd hydratase (2HH24DDH)
   H2O + 2-Hydroxyhepta-2-4-dienedioate → 4-Hydroxy-2-ketopimelate  (cytosol)

7. 4h2kpi Lyase (4H2KPILY), EC 4.1.2.52
   4-Hydroxy-2-ketopimelate → Pyruvate + Succinic semialdehyde  (cytosol)